# RNA biosynthesis > transcriptional regulation > transcriptional repression > PPD-KIX repressor complex

Organism: Physcomitrium patens
Source: MapMan bin assignment (MapMan store resource 542)

RNA biosynthesis > transcriptional regulation > transcriptional repression > PPD-KIX repressor complex > component KIX (2):
- pp3c12_3460v3.1
- pp3c17_2460v3.1

Identifier: 15.5.51.7
Parent bin: RNA biosynthesis > transcriptional regulation > transcriptional repression
Child terms with annotated genes: RNA biosynthesis > transcriptional regulation > transcriptional repression > PPD-KIX repressor complex > component KIX (2)
